Fatty acids biosynthesis in Saccharomonospora viridis DSM 43017

Genome GCF_000023865.1 (Actinomycetota); 15 of 15 orthologous groups present.

- AccA, Acetyl-CoA carboxylase alpha subunit (COG0825; EC 6.4.1.2): SVIR_RS10570 (WP_015786490.1, 440 aa), SVIR_RS16520 (WP_174263900.1, 574 aa)
- AccB, Biotin carboxyl carrier protein (COG0511): SVIR_RS16525 (WP_015787650.1, 172 aa)
- AccC, Biotin carboxylase (COG0439; EC 6.3.4.14): SVIR_RS04110 (WP_012796334.1, 422 aa), SVIR_RS16340 (WP_015787613.1, 428 aa), SVIR_RS18335 (WP_041323114.1, 411 aa)
- AccD, Acetyl-CoA carboxylase beta subunit (COG0777; EC 6.4.1.2): SVIR_RS10570 (WP_015786490.1, 440 aa), SVIR_RS16520 (WP_174263900.1, 574 aa)
- FabD, Malonyl CoA-acyl carrier protein transacylase (COG0331; EC 2.3.1.39): SVIR_RS05015 (WP_256212922.1, 300 aa), SVIR_RS14530 (WP_015787264.1, 301 aa)
- FabH, 3-oxoacyl-[acyl-carrier-protein] synthase III (COG0332; EC 2.3.1.41;EC 2.3.1.180): SVIR_RS00865 (WP_174263878.1, 340 aa), SVIR_RS05010 (WP_012796514.1, 328 aa)
- FabG, 3-oxoacyl-[acyl-carrier-protein] reductase (COG1028; EC 1.1.1.100): SVIR_RS00340 (WP_012795591.1, 252 aa), SVIR_RS04890 (WP_012796489.1, 250 aa), SVIR_RS08055 (WP_015786000.1, 280 aa), SVIR_RS08140 (WP_015786017.1, 250 aa), SVIR_RS08180 (WP_015786025.1, 253 aa), SVIR_RS08555 (WP_244862280.1, 260 aa), SVIR_RS08660 (WP_015786117.1, 288 aa), SVIR_RS08725 (WP_015786129.1, 251 aa), SVIR_RS08730 (WP_015786130.1, 268 aa), SVIR_RS09380 (WP_081435344.1, 295 aa), SVIR_RS10105 (WP_015786402.1, 255 aa), SVIR_RS10890 (WP_015786555.1, 234 aa), SVIR_RS11110 (WP_015786599.1, 251 aa), SVIR_RS11570 (WP_041322813.1, 304 aa), SVIR_RS13265 (WP_015787012.1, 281 aa), SVIR_RS14025 (WP_015787164.1, 259 aa), SVIR_RS14570 (WP_015787272.1, 248 aa), SVIR_RS15715 (WP_015787497.1, 262 aa), SVIR_RS17260 (WP_037310188.1, 258 aa), SVIR_RS17845 (WP_015787907.1, 304 aa), SVIR_RS19090 (WP_015788146.1, 447 aa)
- FabA, 3-hydroxymyristoyl/3-hydroxydecanoyl-[acyl carrier protein] dehydratase (COG0764; EC 4.2.1.59): SVIR_RS14560 (WP_015787270.1, 159 aa)
- FabI, Enoyl-[acyl-carrier-protein] reductase (COG0623; EC 1.3.1.9): SVIR_RS10885 (WP_015786554.1, 255 aa)
- FabB, 3-oxoacyl-[acyl-carrier-protein] synthase (COG0304; EC 2.3.1.41): SVIR_RS02215 (WP_012795955.1, 333 aa), SVIR_RS05000 (WP_012796512.1, 415 aa), SVIR_RS14550 (WP_015787268.1, 754 aa), SVIR_RS16490 (WP_015787643.1, 426 aa), SVIR_RS16495 (WP_015787644.1, 411 aa), SVIR_RS18140 (WP_015787963.1, 409 aa)
- PaaJ, Acetyl-CoA acetyltransferase (COG0183; EC 2.3.1.9): SVIR_RS06345 (WP_015785662.1, 391 aa), SVIR_RS08705 (WP_015786126.1, 382 aa), SVIR_RS08765 (WP_015786136.1, 393 aa), SVIR_RS09240 (WP_015786230.1, 395 aa), SVIR_RS13940 (WP_015787148.1, 392 aa), SVIR_RS14780 (WP_015787312.1, 403 aa), SVIR_RS15595 (WP_015787473.1, 406 aa), SVIR_RS19095 (WP_015788147.1, 442 aa)
- FadB, 3-hydroxyacyl-CoA dehydrogenase (COG1250; EC 1.1.1.35): SVIR_RS07915 (WP_015785973.1, 320 aa), SVIR_RS12955 (WP_015786955.1, 283 aa), SVIR_RS14030 (WP_015787165.1, 322 aa), SVIR_RS14040 (WP_015787167.1, 289 aa), SVIR_RS14775 (WP_037308041.1, 722 aa)
- CaiD, Enoyl-CoA hydratase/carnithine racemase (COG1024; EC 4.2.1.17;EC 4.2.1.149): SVIR_RS03125 (WP_041323277.1, 266 aa), SVIR_RS06230 (WP_037312666.1, 258 aa), SVIR_RS07365 (WP_015785864.1, 257 aa), SVIR_RS08020 (WP_015785993.1, 291 aa), SVIR_RS08695 (WP_015786124.1, 262 aa), SVIR_RS08770 (WP_015786137.1, 251 aa), SVIR_RS11035 (WP_015786584.1, 287 aa), SVIR_RS11545 (WP_276324361.1, 308 aa), SVIR_RS13045 (WP_015786969.1, 281 aa), SVIR_RS13790 (WP_015787117.1, 220 aa), SVIR_RS13895 (WP_015787139.1, 259 aa), SVIR_RS14385 (WP_015787235.1, 257 aa), SVIR_RS14775 (WP_037308041.1, 722 aa), SVIR_RS16090 (WP_015787566.1, 258 aa), SVIR_RS16230 (WP_015787591.1, 251 aa)
- CaiA, Acyl-CoA dehydrogenase (COG1960; EC 1.3.99.-): SVIR_RS08035 (WP_015785996.1, 384 aa), SVIR_RS08050 (WP_015785999.1, 385 aa), SVIR_RS08155 (WP_081435269.1, 383 aa), SVIR_RS08160 (WP_015786021.1, 403 aa), SVIR_RS08165 (WP_015786022.1, 402 aa), SVIR_RS08505 (WP_015786087.1, 396 aa), SVIR_RS08690 (WP_015786123.1, 371 aa), SVIR_RS08710 (WP_015786127.1, 402 aa), SVIR_RS08950 (WP_143827460.1, 571 aa), SVIR_RS08955 (WP_015786174.1, 549 aa), SVIR_RS09940 (WP_015786370.1, 396 aa), SVIR_RS12050 (WP_037311264.1, 383 aa), SVIR_RS12845 (WP_015786931.1, 394 aa), SVIR_RS14045 (WP_037307493.1, 380 aa), SVIR_RS14790 (WP_037307649.1, 431 aa), SVIR_RS14795 (WP_015787315.1, 402 aa), SVIR_RS14900 (WP_015787337.1, 385 aa), SVIR_RS15520 (WP_015787457.1, 637 aa), SVIR_RS16250 (WP_015787595.1, 389 aa), SVIR_RS16460 (WP_015787637.1, 386 aa), SVIR_RS18950 (WP_015788119.1, 548 aa), SVIR_RS18995 (WP_015788127.1, 614 aa), SVIR_RS19610 (WP_015786202.1, 403 aa)
- AcpP, Acyl carrier protein (COG0236): SVIR_RS02205 (WP_012795954.1, 87 aa), SVIR_RS05005 (WP_012796513.1, 81 aa), SVIR_RS08525 (WP_015786091.1, 84 aa), SVIR_RS08960 (WP_041323474.1, 86 aa), SVIR_RS08965 (WP_143827461.1, 5770 aa), SVIR_RS08970 (WP_015786177.1, 7310 aa), SVIR_RS14565 (WP_015787271.1, 106 aa), SVIR_RS16500 (WP_015787645.1, 89 aa)
